Protein lipoylation via exogenous pathway in Chaetorhynchus papuensis

Class: Protein modification. Proteins placed by automatic annotation (unreviewed entries).

Sub-pathway: protein N(6)-(lipoyl)lysine from lipoate
Step 2 of 2: lipoyl amidotransferase (EC 2.3.1.200). Genes: Lipt1 (CHAPAP_R04314, A0A7K8J6Y8)
  N(6)-[(R)-lipoyl]-L-lysyl-[glycine-cleavage complex H protein] + L-lysyl-[lipoyl-carrier protein] = L-lysyl-[glycine-cleavage complex H protein] + N(6)-[(R)-lipoyl]-L-lysyl-[lipoyl-carrier protein] [RHEA:16413]
  (R)-lipoyl-5'-AMP + L-lysyl-[lipoyl-carrier protein] = N(6)-[(R)-lipoyl]-L-lysyl-[lipoyl-carrier protein] + AMP + 2 H(+) [RHEA:20473]
